Type VII secretion system in Kyrpidia tusciae DSM 2912

Genome GCF_000092905.1 (Bacilli); 1 of 11 orthologous groups present.

- EccE, Type VII secretion system protein EccE (COG6050): BTUS_RS12785 (WP_013076490.1, 98 aa)
Not found in this genome: EccA (COG1223), EccB (COG6049), EccC (COG6062), EspE (COG6052), EspF (COG6053), EspG (COG6054), EspH (COG6055), EspJ (COG6056), EspK (COG6057), EssA (COG6051)
